C5-Branched dibasic acid metabolism - Methylacidiphilum caldifontis
KEGG pathway mcao00660
Organism: Methylacidiphilum caldifontis (Prokaryotes > Bacteria > Verrucomicrobiota > Methylacidiphilum)
The steps and any description are KEGG's general ones. This genome's genes are matched to them by orthology.
Class: Metabolism > Carbohydrate metabolism

[Isoleucine biosynthesis, pyruvate => 2-oxobutanoate (module M00535, partly present)]
Step 1: Pyruvate => (R)-2-Methylmalate. Reaction R07399. No gene is listed for this step.
Step 2: (R)-2-Methylmalate <=> 2-Methylmaleate. (R)-2-Methylmalate <=> 2-Methylmaleate + H2O (R03896, EC 4.2.1.35). Catalysed by 3-isopropylmalate/(R)-2-methylmalate dehydratase large subunit: IT6_02920; 3-isopropylmalate/(R)-2-methylmalate dehydratase small subunit: IT6_09700.
Step 3: 2-Methylmaleate <=> D-erythro-3-Methylmalate. 2-Methylmaleate + H2O <=> D-erythro-3-Methylmalate (R03898, EC 4.2.1.35). Catalysed by 3-isopropylmalate/(R)-2-methylmalate dehydratase large subunit: IT6_02920; 3-isopropylmalate/(R)-2-methylmalate dehydratase small subunit: IT6_09700.
Step 4: D-erythro-3-Methylmalate <=> 2-Oxobutanoate. 2-Oxobutanoate + CO2 + NADH + H+ <=> D-erythro-3-Methylmalate + NAD+ (R00994, EC 1.1.1.85). Catalysed by 3-isopropylmalate dehydrogenase: leuB (IT6_09695).

[Further reactions]
* Pyruvate => (S)-2-Acetolactate. (S)-2-Acetolactate + CO2 <=> 2 Pyruvate (R00226, EC 2.2.1.6). Catalysed by acetolactate synthase I/II/III large subunit: ilvB (IT6_05990); acetolactate synthase I/III small subunit: ilvN (IT6_08735).
* Itaconate <=> Itaconyl-CoA. ATP + Itaconate + CoA <=> ADP + Orthophosphate + Itaconyl-CoA (R02404, EC 6.2.1.5). Catalysed by succinyl-CoA synthetase alpha subunit: sucD (IT6_01455); succinyl-CoA synthetase beta subunit: sucC (IT6_01460).
